Lysine biosynthesis - Bacteroides fragilis YCH46
KEGG pathway bfr00300
Organism: Bacteroides fragilis YCH46 (Prokaryotes > Bacteria > Bacteroidota > Bacteroides)
Projected from a reference pathway through KEGG orthologs, so not all of it need apply to this organism.
Class: Metabolism > Amino acid metabolism

Lysine biosynthesis, DAP aminotransferase pathway, aspartate => lysine (module M00527, complete in this genome)
1) L-Aspartate => 4-Phospho-L-aspartate. ATP + L-Aspartate <=> ADP + 4-Phospho-L-aspartate (R00480, EC 2.7.2.4). Catalysed by aspartate kinase: BF0576, BF3050; bifunctional aspartokinase / homoserine dehydrogenase 1: BF0608.
2) 4-Phospho-L-aspartate => L-Aspartate 4-semialdehyde. L-Aspartate 4-semialdehyde + Orthophosphate + NADP+ <=> 4-Phospho-L-aspartate + NADPH + H+ (R02291, EC 1.2.1.11). Catalysed by aspartate-semialdehyde dehydrogenase: BF0444.
3) L-Aspartate 4-semialdehyde => (2S,4S)-4-Hydroxy-2,3,4,5-tetrahydrodipicolinate. L-Aspartate 4-semialdehyde + Pyruvate <=> (2S,4S)-4-Hydroxy-2,3,4,5-tetrahydrodipicolinate + H2O (R10147, EC 4.3.3.7). Catalysed by 4-hydroxy-tetrahydrodipicolinate synthase: BF2404.
4) (2S,4S)-4-Hydroxy-2,3,4,5-tetrahydrodipicolinate => 2,3,4,5-Tetrahydrodipicolinate. 2,3,4,5-Tetrahydrodipicolinate + NAD+ + H2O <=> (2S,4S)-4-Hydroxy-2,3,4,5-tetrahydrodipicolinate + NADH + H+ (R04198, EC 1.17.1.8). Catalysed by 4-hydroxy-tetrahydrodipicolinate reductase: BF0182. Alternatively: 2,3,4,5-Tetrahydrodipicolinate + NADP+ + H2O <=> (2S,4S)-4-Hydroxy-2,3,4,5-tetrahydrodipicolinate + NADPH + H+ (R04199, EC 1.17.1.8). Catalysed by 4-hydroxy-tetrahydrodipicolinate reductase: BF0182.
5) 2,3,4,5-Tetrahydrodipicolinate <=> LL-2,6-Diaminoheptanedioate. LL-2,6-Diaminoheptanedioate + 2-Oxoglutarate <=> 2,3,4,5-Tetrahydrodipicolinate + L-Glutamate + H2O (R07613, EC 2.6.1.83). Catalysed by LL-diaminopimelate aminotransferase: BF2643, BF3943.
6) LL-2,6-Diaminoheptanedioate <=> meso-2,6-Diaminoheptanedioate (R02735, EC 5.1.1.7). Catalysed by diaminopimelate epimerase: BF2642.
7) meso-2,6-Diaminoheptanedioate => L-Lysine. meso-2,6-Diaminoheptanedioate <=> L-Lysine + CO2 (R00451, EC 4.1.1.20). Catalysed by diaminopimelate decarboxylase: BF3049.

Further reactions
- N-Succinyl-2-L-amino-6-oxoheptanedioate <=> N-Succinyl-LL-2,6-diaminoheptanedioate. N-Succinyl-LL-2,6-diaminoheptanedioate + 2-Oxoglutarate <=> N-Succinyl-2-L-amino-6-oxoheptanedioate + L-Glutamate (R04475, EC 2.6.1.17). Catalysed by acetylornithine/N-succinyldiaminopimelate aminotransferase: BF0531.
- L-2-Amino-6-oxoheptanedioate <=> meso-2,6-Diaminoheptanedioate. meso-2,6-Diaminoheptanedioate + NADP+ + H2O <=> L-2-Amino-6-oxoheptanedioate + Ammonia + NADPH + H+ (R02755, EC 1.4.1.16). Catalysed by diaminopimelate dehydrogenase: BF3690.
- meso-2,6-Diaminoheptanedioate => UDP-N-acetylmuramoyl-L-alanyl-gamma-D-glutamyl-meso-2,6-diaminopimelate. ATP + UDP-N-acetylmuramoyl-L-alanyl-D-glutamate + meso-2,6-Diaminoheptanedioate <=> ADP + Orthophosphate + UDP-N-acetylmuramoyl-L-alanyl-gamma-D-glutamyl-meso-2,6-diaminopimelate (R02788, EC 6.3.2.13). Catalysed by UDP-N-acetylmuramoyl-L-alanyl-D-glutamate--2,6-diaminopimelate ligase: BF0310.
- UDP-N-acetylmuramoyl-L-alanyl-gamma-D-glutamyl-meso-2,6-diaminopimelate => UDP-N-acetylmuramoyl-L-alanyl-D-glutamyl-6-carboxy-L-lysyl-D-alanyl-D-alanine. ATP + UDP-N-acetylmuramoyl-L-alanyl-gamma-D-glutamyl-meso-2,6-diaminopimelate + D-Alanyl-D-alanine <=> ADP + Orthophosphate + UDP-N-acetylmuramoyl-L-alanyl-D-glutamyl-6-carboxy-L-lysyl-D-alanyl-D-alanine (R04617, EC 6.3.2.10). Catalysed by Alr-MurF fusion protein: BF0892; UDP-N-acetylmuramoyl-tripeptide--D-alanyl-D-alanine ligase: BF0451.
- L-Homoserine <=> L-Aspartate 4-semialdehyde. L-Homoserine + NAD+ <=> L-Aspartate 4-semialdehyde + NADH + H+ (R01773, EC 1.1.1.3). Catalysed by bifunctional aspartokinase / homoserine dehydrogenase 1: BF0608.
- L-Homoserine <=> L-Aspartate 4-semialdehyde. L-Homoserine + NADP+ <=> L-Aspartate 4-semialdehyde + NADPH + H+ (R01775, EC 1.1.1.3). Catalysed by bifunctional aspartokinase / homoserine dehydrogenase 1: BF0608.

Compounds on the reference map, across all species
Acetyl-CoA; 2-Oxoglutarate; L-Lysine; L-Aspartate; L-Homoserine; 2-Oxoadipate; L-Aspartate 4-semialdehyde; N6-(L-1,3-Dicarboxypropyl)-L-lysine; LL-2,6-Diaminoheptanedioate; meso-2,6-Diaminoheptanedioate; L-2-Aminoadipate; (R)-2-Hydroxybutane-1,2,4-tricarboxylate; 4-Phospho-L-aspartate; L-2-Amino-6-oxoheptanedioate; 2,3,4,5-Tetrahydrodipicolinate; (Z)-But-1-ene-1,2,4-tricarboxylate; L-2-Aminoadipate 6-semialdehyde; N6-Acetyl-LL-2,6-diaminoheptanedioate; N-Succinyl-LL-2,6-diaminoheptanedioate; N-Succinyl-2-L-amino-6-oxoheptanedioate; UDP-N-acetylmuramoyl-L-alanyl-gamma-D-glutamyl-meso-2,6-diaminopimelate; UDP-N-acetylmuramoyl-L-alanyl-D-glutamyl-6-carboxy-L-lysyl-D-alanyl-D-alanine; alpha-Aminoadipoyl-S-acyl enzyme; N-Acetyl-L-2-amino-6-oxopimelate; L-2-Aminoadipate adenylate; Homoisocitrate; L-Pyrrolysine; LysW-gamma-L-alpha-aminoadipate; LysW-gamma-L-alpha-aminoadipyl 6-phosphate; LysW-gamma-L-alpha-aminoadipate 6-semialdehyde; LysW-gamma-L-lysine; (2S,4S)-4-Hydroxy-2,3,4,5-tetrahydrodipicolinate; (2R,3R)-3-Methylornithine; (2R,3R)-3-Methylornithinyl-N6-lysine; (2R,3R)-3-Methylglutamyl-5-semialdehyde-N6-lysine

Modules complete in this genome
- Lysine biosynthesis, DAP dehydrogenase pathway, aspartate => lysine (M00526)
- Lysine biosynthesis, DAP aminotransferase pathway, aspartate => lysine (M00527)

Related pathways
- Glycolysis / Gluconeogenesis; Citrate cycle (TCA cycle); Alanine, aspartate and glutamate metabolism; Glycine, serine and threonine metabolism; Lysine degradation; Peptidoglycan biosynthesis; Pyruvate metabolism
